# Fatty acid degradation - Amycolatopsis bartoniae
KEGG pathway abar00071
Organism: Amycolatopsis bartoniae (Prokaryotes > Bacteria > Actinomycetota > Amycolatopsis)
Genes are placed on KEGG's reference pathway by orthology. The organism may not use every step.
Class: Metabolism > Lipid metabolism

[beta-Oxidation (module M00087, complete in this genome)]
Step 1: Palmitoyl-CoA => trans-Hexadec-2-enoyl-CoA. Palmitoyl-CoA + FAD <=> trans-Hexadec-2-enoyl-CoA + FADH2 (R01279, EC 1.3.3.6, 1.3.8.7, 1.3.8.8). Catalysed by acyl-CoA oxidase: AMYBAR_006424; acyl-CoA dehydrogenase: AMYBAR_003975, AMYBAR_004043, AMYBAR_004170, AMYBAR_004185, AMYBAR_004648, AMYBAR_006063, AMYBAR_006283, AMYBAR_006673; long-chain-acyl-CoA dehydrogenase: AMYBAR_005605.
Step 2: trans-Hexadec-2-enoyl-CoA <=> (S)-3-Hydroxyhexadecanoyl-CoA. (S)-3-Hydroxyhexadecanoyl-CoA <=> trans-Hexadec-2-enoyl-CoA + H2O (R04738, EC 4.2.1.17). Catalysed by enoyl-CoA hydratase: AMYBAR_000491, AMYBAR_002435, AMYBAR_003969, AMYBAR_004037, AMYBAR_004659, AMYBAR_004668, AMYBAR_006134; 3-hydroxyacyl-CoA dehydrogenase / enoyl-CoA hydratase / 3-hydroxybutyryl-CoA epimerase: AMYBAR_006279.
Step 3: (S)-3-Hydroxyhexadecanoyl-CoA <=> 3-Oxopalmitoyl-CoA. (S)-3-Hydroxyhexadecanoyl-CoA + NAD+ <=> 3-Oxopalmitoyl-CoA + NADH + H+ (R04737, EC 1.1.1.35). Catalysed by 3-hydroxyacyl-CoA dehydrogenase / enoyl-CoA hydratase / 3-hydroxybutyryl-CoA epimerase: AMYBAR_006279.
Step 4: 3-Oxopalmitoyl-CoA <=> Tetradecanoyl-CoA + Acetyl-CoA. Tetradecanoyl-CoA + Acetyl-CoA <=> CoA + 3-Oxopalmitoyl-CoA (R03991, EC 2.3.1.16). Catalysed by acetyl-CoA acyltransferase: AMYBAR_003732, AMYBAR_004653, AMYBAR_005462, AMYBAR_005534, AMYBAR_005551.
Step 5: Tetradecanoyl-CoA => trans-Tetradec-2-enoyl-CoA. Tetradecanoyl-CoA + FAD <=> trans-Tetradec-2-enoyl-CoA + FADH2 (R03990, EC 1.3.3.6, 1.3.8.7, 1.3.8.8). Catalysed by acyl-CoA oxidase: AMYBAR_006424; acyl-CoA dehydrogenase: AMYBAR_003975, AMYBAR_004043, AMYBAR_004170, AMYBAR_004185, AMYBAR_004648, AMYBAR_006063, AMYBAR_006283, AMYBAR_006673; long-chain-acyl-CoA dehydrogenase: AMYBAR_005605.
Step 6: trans-Tetradec-2-enoyl-CoA <=> (S)-3-Hydroxytetradecanoyl-CoA. (S)-3-Hydroxytetradecanoyl-CoA <=> trans-Tetradec-2-enoyl-CoA + H2O (R04740, EC 4.2.1.17). Catalysed by enoyl-CoA hydratase: AMYBAR_000491, AMYBAR_002435, AMYBAR_003969, AMYBAR_004037, AMYBAR_004659, AMYBAR_004668, AMYBAR_006134; 3-hydroxyacyl-CoA dehydrogenase / enoyl-CoA hydratase / 3-hydroxybutyryl-CoA epimerase: AMYBAR_006279.
Step 7: (S)-3-Hydroxytetradecanoyl-CoA <=> 3-Oxotetradecanoyl-CoA. (S)-3-Hydroxytetradecanoyl-CoA + NAD+ <=> 3-Oxotetradecanoyl-CoA + NADH (R04739, EC 1.1.1.35). Catalysed by 3-hydroxyacyl-CoA dehydrogenase / enoyl-CoA hydratase / 3-hydroxybutyryl-CoA epimerase: AMYBAR_006279.
Step 8: 3-Oxotetradecanoyl-CoA <=> Lauroyl-CoA + Acetyl-CoA. Lauroyl-CoA + Acetyl-CoA <=> CoA + 3-Oxotetradecanoyl-CoA (R03858, EC 2.3.1.16). Catalysed by acetyl-CoA acyltransferase: AMYBAR_003732, AMYBAR_004653, AMYBAR_005462, AMYBAR_005534, AMYBAR_005551.
Step 9: Lauroyl-CoA => 2-trans-Dodecenoyl-CoA. Lauroyl-CoA + FAD <=> 2-trans-Dodecenoyl-CoA + FADH2 (R03857, EC 1.3.3.6, 1.3.8.7, 1.3.8.8). Catalysed by acyl-CoA oxidase: AMYBAR_006424; acyl-CoA dehydrogenase: AMYBAR_003975, AMYBAR_004043, AMYBAR_004170, AMYBAR_004185, AMYBAR_004648, AMYBAR_006063, AMYBAR_006283, AMYBAR_006673; long-chain-acyl-CoA dehydrogenase: AMYBAR_005605.
Step 10: 2-trans-Dodecenoyl-CoA <=> (S)-3-Hydroxydodecanoyl-CoA. (S)-3-Hydroxydodecanoyl-CoA <=> 2-trans-Dodecenoyl-CoA + H2O (R04170, EC 4.2.1.17). Catalysed by enoyl-CoA hydratase: AMYBAR_000491, AMYBAR_002435, AMYBAR_003969, AMYBAR_004037, AMYBAR_004659, AMYBAR_004668, AMYBAR_006134; 3-hydroxyacyl-CoA dehydrogenase / enoyl-CoA hydratase / 3-hydroxybutyryl-CoA epimerase: AMYBAR_006279.
Step 11: (S)-3-Hydroxydodecanoyl-CoA <=> 3-Oxododecanoyl-CoA. (S)-3-Hydroxydodecanoyl-CoA + NAD+ <=> 3-Oxododecanoyl-CoA + NADH + H+ (R04741, EC 1.1.1.35). Catalysed by 3-hydroxyacyl-CoA dehydrogenase / enoyl-CoA hydratase / 3-hydroxybutyryl-CoA epimerase: AMYBAR_006279.
Step 12: 3-Oxododecanoyl-CoA <=> Decanoyl-CoA + Acetyl-CoA. Decanoyl-CoA + Acetyl-CoA <=> CoA + 3-Oxododecanoyl-CoA (R04742, EC 2.3.1.16). Catalysed by acetyl-CoA acyltransferase: AMYBAR_003732, AMYBAR_004653, AMYBAR_005462, AMYBAR_005534, AMYBAR_005551.
Step 13: Decanoyl-CoA => trans-Dec-2-enoyl-CoA. Decanoyl-CoA + FAD <=> trans-Dec-2-enoyl-CoA + FADH2 (R04754, EC 1.3.3.6, 1.3.8.7, 1.3.8.8). Catalysed by acyl-CoA oxidase: AMYBAR_006424; acyl-CoA dehydrogenase: AMYBAR_003975, AMYBAR_004043, AMYBAR_004170, AMYBAR_004185, AMYBAR_004648, AMYBAR_006063, AMYBAR_006283, AMYBAR_006673; long-chain-acyl-CoA dehydrogenase: AMYBAR_005605.
Step 14: trans-Dec-2-enoyl-CoA <=> (S)-Hydroxydecanoyl-CoA. (S)-Hydroxydecanoyl-CoA <=> trans-Dec-2-enoyl-CoA + H2O (R04744, EC 4.2.1.17). Catalysed by enoyl-CoA hydratase: AMYBAR_000491, AMYBAR_002435, AMYBAR_003969, AMYBAR_004037, AMYBAR_004659, AMYBAR_004668, AMYBAR_006134; 3-hydroxyacyl-CoA dehydrogenase / enoyl-CoA hydratase / 3-hydroxybutyryl-CoA epimerase: AMYBAR_006279.
Step 15: (S)-Hydroxydecanoyl-CoA <=> 3-Oxodecanoyl-CoA. Reaction R04743. No gene is listed for this step.
Step 16: 3-Oxodecanoyl-CoA <=> Octanoyl-CoA + Acetyl-CoA. Octanoyl-CoA + Acetyl-CoA <=> CoA + 3-Oxodecanoyl-CoA (R03778, EC 2.3.1.16). Catalysed by acetyl-CoA acyltransferase: AMYBAR_003732, AMYBAR_004653, AMYBAR_005462, AMYBAR_005534, AMYBAR_005551.
Step 17: Octanoyl-CoA => trans-Oct-2-enoyl-CoA. Octanoyl-CoA + FAD <=> trans-Oct-2-enoyl-CoA + FADH2 (R03777, EC 1.3.3.6, 1.3.8.7, 1.3.8.8). Catalysed by acyl-CoA oxidase: AMYBAR_006424; acyl-CoA dehydrogenase: AMYBAR_003975, AMYBAR_004043, AMYBAR_004170, AMYBAR_004185, AMYBAR_004648, AMYBAR_006063, AMYBAR_006283, AMYBAR_006673; long-chain-acyl-CoA dehydrogenase: AMYBAR_005605.
Step 18: trans-Oct-2-enoyl-CoA <=> (S)-3-Hydroxyoctanoyl-CoA. (S)-3-Hydroxyoctanoyl-CoA <=> trans-Oct-2-enoyl-CoA + H2O (R04746, EC 4.2.1.17). Catalysed by enoyl-CoA hydratase: AMYBAR_000491, AMYBAR_002435, AMYBAR_003969, AMYBAR_004037, AMYBAR_004659, AMYBAR_004668, AMYBAR_006134; 3-hydroxyacyl-CoA dehydrogenase / enoyl-CoA hydratase / 3-hydroxybutyryl-CoA epimerase: AMYBAR_006279.
Step 19: (S)-3-Hydroxyoctanoyl-CoA <=> 3-Oxooctanoyl-CoA. (S)-3-Hydroxyoctanoyl-CoA + NAD+ <=> 3-Oxooctanoyl-CoA + NADH + H+ (R04745, EC 1.1.1.35). Catalysed by 3-hydroxyacyl-CoA dehydrogenase / enoyl-CoA hydratase / 3-hydroxybutyryl-CoA epimerase: AMYBAR_006279.
Step 20: 3-Oxooctanoyl-CoA <=> Hexanoyl-CoA + Acetyl-CoA. Hexanoyl-CoA + Acetyl-CoA <=> CoA + 3-Oxooctanoyl-CoA (R04747, EC 2.3.1.16). Catalysed by acetyl-CoA acyltransferase: AMYBAR_003732, AMYBAR_004653, AMYBAR_005462, AMYBAR_005534, AMYBAR_005551.
Step 21: Hexanoyl-CoA => trans-Hex-2-enoyl-CoA. Hexanoyl-CoA + FAD <=> trans-Hex-2-enoyl-CoA + FADH2 (R04751, EC 1.3.3.6, 1.3.8.7, 1.3.8.8). Catalysed by acyl-CoA oxidase: AMYBAR_006424; acyl-CoA dehydrogenase: AMYBAR_003975, AMYBAR_004043, AMYBAR_004170, AMYBAR_004185, AMYBAR_004648, AMYBAR_006063, AMYBAR_006283, AMYBAR_006673; long-chain-acyl-CoA dehydrogenase: AMYBAR_005605.
Step 22: trans-Hex-2-enoyl-CoA <=> (S)-Hydroxyhexanoyl-CoA. (S)-Hydroxyhexanoyl-CoA <=> trans-Hex-2-enoyl-CoA + H2O (R04749, EC 4.2.1.17). Catalysed by enoyl-CoA hydratase: AMYBAR_000491, AMYBAR_002435, AMYBAR_003969, AMYBAR_004037, AMYBAR_004659, AMYBAR_004668, AMYBAR_006134; 3-hydroxyacyl-CoA dehydrogenase / enoyl-CoA hydratase / 3-hydroxybutyryl-CoA epimerase: AMYBAR_006279.
Step 23: (S)-Hydroxyhexanoyl-CoA <=> 3-Oxohexanoyl-CoA. (S)-Hydroxyhexanoyl-CoA + NAD+ <=> 3-Oxohexanoyl-CoA + NADH + H+ (R04748, EC 1.1.1.35). Catalysed by 3-hydroxyacyl-CoA dehydrogenase / enoyl-CoA hydratase / 3-hydroxybutyryl-CoA epimerase: AMYBAR_006279.
Step 24: 3-Oxohexanoyl-CoA <=> Butanoyl-CoA + Acetyl-CoA. Acetyl-CoA + Butanoyl-CoA <=> CoA + 3-Oxohexanoyl-CoA (R01177, EC 2.3.1.16, 2.3.1.9). Catalysed by acetyl-CoA C-acetyltransferase: AMYBAR_003878, AMYBAR_003941, AMYBAR_003954, AMYBAR_004051, AMYBAR_004092, AMYBAR_004664, AMYBAR_005532, AMYBAR_006157, AMYBAR_006280, AMYBAR_006440, AMYBAR_007291; acetyl-CoA acyltransferase: AMYBAR_003732, AMYBAR_004653, AMYBAR_005462, AMYBAR_005534, AMYBAR_005551.
Step 25: Butanoyl-CoA => Crotonoyl-CoA. Butanoyl-CoA + FAD <=> FADH2 + Crotonoyl-CoA (R01175, EC 1.3.3.6, 1.3.8.7). Catalysed by acyl-CoA oxidase: AMYBAR_006424; acyl-CoA dehydrogenase: AMYBAR_003975, AMYBAR_004043, AMYBAR_004170, AMYBAR_004185, AMYBAR_004648, AMYBAR_006063, AMYBAR_006283, AMYBAR_006673.
Step 26: Crotonoyl-CoA <=> (S)-3-Hydroxybutanoyl-CoA. (S)-3-Hydroxybutanoyl-CoA <=> Crotonoyl-CoA + H2O (R03026, EC 4.2.1.17). Catalysed by enoyl-CoA hydratase: AMYBAR_000491, AMYBAR_002435, AMYBAR_003969, AMYBAR_004037, AMYBAR_004659, AMYBAR_004668, AMYBAR_006134; 3-hydroxyacyl-CoA dehydrogenase / enoyl-CoA hydratase / 3-hydroxybutyryl-CoA epimerase: AMYBAR_006279.
Step 27: (S)-3-Hydroxybutanoyl-CoA <=> Acetoacetyl-CoA. (S)-3-Hydroxybutanoyl-CoA + NAD+ <=> Acetoacetyl-CoA + NADH + H+ (R01975, EC 1.1.1.35). Catalysed by 3-hydroxyacyl-CoA dehydrogenase / enoyl-CoA hydratase / 3-hydroxybutyryl-CoA epimerase: AMYBAR_006279.
Step 28: Acetoacetyl-CoA <=> Acetyl-CoA. 2 Acetyl-CoA <=> CoA + Acetoacetyl-CoA (R00238, EC 2.3.1.16, 2.3.1.9). Catalysed by acetyl-CoA C-acetyltransferase: AMYBAR_003878, AMYBAR_003941, AMYBAR_003954, AMYBAR_004051, AMYBAR_004092, AMYBAR_004664, AMYBAR_005532, AMYBAR_006157, AMYBAR_006280, AMYBAR_006440, AMYBAR_007291; acetyl-CoA acyltransferase: AMYBAR_003732, AMYBAR_004653, AMYBAR_005462, AMYBAR_005534, AMYBAR_005551.

[Further reactions]
  Hexadecanoic acid <=> Palmitoyl-CoA. ATP + Hexadecanoic acid + CoA <=> AMP + Palmitoyl-CoA + Diphosphate (R01280, EC 6.2.1.3). Catalysed by long-chain-fatty-acid---CoA ligase: AMYBAR_000428, AMYBAR_000912, AMYBAR_002422, AMYBAR_003021, AMYBAR_003710, AMYBAR_004045, AMYBAR_004842, AMYBAR_005529, AMYBAR_005677.
  (S)-3-Hydroxybutanoyl-CoA <=> (R)-3-Hydroxybutanoyl-CoA (R03276, EC 5.1.2.3). Catalysed by 3-hydroxyacyl-CoA dehydrogenase / enoyl-CoA hydratase / 3-hydroxybutyryl-CoA epimerase: AMYBAR_006279.
  Glutaryl-CoA => Crotonoyl-CoA. Glutaryl-CoA + FAD <=> FADH2 + Crotonoyl-CoA + CO2 (R02487, EC 1.3.8.6). Catalysed by glutaryl-CoA dehydrogenase: AMYBAR_001737, AMYBAR_002991, AMYBAR_006660.
  Primary alcohol <=> Aldehyde. Primary alcohol + NAD+ <=> Aldehyde + NADH + H+ (R00623, EC 1.1.1.1). Catalysed by S-(hydroxymethyl)glutathione dehydrogenase / alcohol dehydrogenase: AMYBAR_005694; alcohol dehydrogenase, propanol-preferring: AMYBAR_003883, AMYBAR_004013, AMYBAR_006663.
  Aldehyde <=> Fatty acid. Aldehyde + NAD+ + H2O <=> Fatty acid + NADH + H+ (R00631, EC 1.2.1.3). Catalysed by aldehyde dehydrogenase (NAD+): AMYBAR_000807, AMYBAR_002411, AMYBAR_002605, AMYBAR_003103, AMYBAR_003888, AMYBAR_003962, AMYBAR_004036, AMYBAR_004723, AMYBAR_005692.
  Oxidized rubredoxin => Reduced rubredoxin. 2 Reduced rubredoxin + NAD+ + H+ <=> 2 Oxidized rubredoxin + NADH (R02000, EC 1.18.1.3). Catalysed by 3-phenylpropionate/trans-cinnamate dioxygenase ferredoxin reductase component: AMYBAR_005190, AMYBAR_005986.

[Modules complete in this genome]
  beta-Oxidation, acyl-CoA synthesis (M00086)
  beta-Oxidation (M00087)
